MapMan bin: Protein homeostasis > proteolysis > serine-type peptidase activities > S8-class protease (subtilisin) families > protease (SBT6.1)
Species: Magnolia biondii
Database: MapMan bin assignment (PLAZA 5.0)
Identifier: 19.4.2.1.6
Parent bin: Protein homeostasis > proteolysis > serine-type peptidase activities > S8-class protease (subtilisin) families

Genes assigned to this bin (2):
- MBI01_g28040_MAGBIO
- MBI04_g39576_MAGBIO
